Organism: Zea mays
Source: MapMan bin assignment (MapMan store resource 537)

Subgroup 1 (12):
- LOC100192819 (putative beta-14-xylosyltransferase IRX9H)
- LOC100281273 (beta3-glucuronyltransferase)
- LOC103649736 (probable glucuronosyltransferase Os01g0157700)
- LOC606445 (glycosyltransferase)
- LOC100383623 (uncharacterized LOC100383623)
- LOC606448 (uncharacterized LOC606448)
- LOC100285679 (uncharacterized LOC100285679)
- LOC100285106 (galactosylgalactosylxylosylprotein 3-beta-glucuronosyltransferase 1)
- Zm00001d048031
- LOC100194354 (uncharacterized LOC100194354)
- LOC100272909 (beta3-glucuronyltransferase)
- LOC113687178 (uncharacterized LOC113687178)

Subgroup 2 (10):
- LOC103625854 (probable glucuronosyltransferase Os01g0926700)
- LOC100282942 (uncharacterized LOC100282942)
- LOC103654136 (probable glucuronosyltransferase Os01g0926700)
- LOC107275237 (uncharacterized LOC107275237)
- LOC100191151 (uncharacterized LOC100191151)
- Zm00001d038905
- LOC100284371 (uncharacterized LOC100284371)
- LOC100274514 (uncharacterized LOC100274514)
- LOC100384778 (putative beta-14-xylosyltransferase IRX10L)
- LOC100282889 (uncharacterized LOC100282889)

Subgroup 3 (6):
LOC100281712, LOC103629620, LOC606446, LOC606486, Zm00001d005652, Zm00001d039231

Subgroup 4 (3):
LOC100281411, LOC100282802, LOC100282941

MapMan bin: Cell wall organisation > hemicellulose > xylan > biosynthesis > xylosyltransferase activities
Identifier: 21.2.2.1.3
Parent bin: Cell wall organisation > hemicellulose > xylan > biosynthesis
Child terms with annotated genes: Cell wall organisation > hemicellulose > xylan > biosynthesis > xylosyltransferase activities > xylosyltransferase (IRX9) (12); Cell wall organisation > hemicellulose > xylan > biosynthesis > xylosyltransferase activities > xylosyltransferase (IRX10) (10); Cell wall organisation > hemicellulose > xylan > biosynthesis > xylosyltransferase activities > xylosyltransferase (IRX14) (6); Cell wall organisation > hemicellulose > xylan > biosynthesis > xylosyltransferase activities > xylan beta-1,2-xylosyltransferase (3)
